Streptomycin biosynthesis - Tsuneonella flava
KEGG pathway tfv00521
Organism: Tsuneonella flava (Prokaryotes > Bacteria > Alphaproteobacteria > Tsuneonella)
Projected from a reference pathway through KEGG orthologs, so not all of it need apply to this organism.
Class: Metabolism > Biosynthesis of other secondary metabolites

Reactions:
1D-myo-Inositol 3-phosphate => myo-Inositol. 1D-myo-Inositol 3-phosphate + H2O <=> myo-Inositol + Orthophosphate (R01187, EC 3.1.3.25). Catalysed by myo-inositol-1(or 4)-monophosphatase: IDJ81_03765, IDJ81_10555.
D-Glucose => D-Glucose 6-phosphate. ATP + D-Glucose <=> ADP + D-Glucose 6-phosphate (R00299, EC 2.7.1.2). Catalysed by glucokinase: glk (IDJ81_14265).
